Nitrogen metabolism in Mycoplasma felifaucium ATCC 43428
Subsystem of EMBL GEMs Mycoplasma felifaucium ATCC 43428, a genome-scale metabolic model of Mycoplasma felifaucium ATCC 43428. It holds 3 reactions and 1 gene.
The model file names no subsystems; reactions are grouped by the subsystem or pathway that their identifiers have in BiGG, VMH, KEGG or MetaCyc, so a group may be only a fragment of its pathway.

1. Carbamate kinase, EC 2.7.2.2
   ATP + CO2 + Ammonium <-> ADP + Carbamoyl phosphate + 2 H+  (cytosol)
   Genes: WP_027334794.1

2. Glutamate dehydrogenase (NAD), EC 1.4.1.3
   L-Glutamate + H2O + Nicotinamide adenine dinucleotide <-> 2-Oxoglutarate + 2 H+ + Nicotinamide adenine dinucleotide - reduced + Ammonia  (cytosol)

3. Nitrite Reductase (Menaquinole-8, periplasm)
   3 Menaquinol 8 [cytosol] + 2 H+ [periplasm] + Nitrite [periplasm] -> 3 Menaquinone 8 [cytosol] + 2 H2O [periplasm] + Ammonium [periplasm]